7,8-dihydroneopterin triphosphate biosynthesis in Paenibacillus xylanivorans

Class: Cofactor biosynthesis. Proteins placed by automatic annotation (unreviewed entries).

Sub-pathway: 7,8-dihydroneopterin triphosphate from GTP
Step 1 of 1: GTP cyclohydrolase I (EC 3.5.4.16). Genes: folE (AMS66_04415, A0A0N0C5P4)
  GTP + H2O = 7,8-dihydroneopterin 3'-triphosphate + formate + H(+) [RHEA:17473]
